One subsystem of 16bestgem Desmarestia herbacea MALE, a genome-scale metabolic model of Desmarestia herbacea: 4 reactions and 7 genes.

- 2 monodehydroascorbate radical + NADH -> H+ + 2 L-ascorbate + NAD+ in the cytosol. NADH:monodehydroascorbate oxidoreductase, encoded by (D_herbacea_M_contig32_8559_1 and D_herbacea_M_contig357_9289_1) or (D_herbacea_M_contig357_9289_1) or (D_herbacea_M_contig32_8559_1).
- an oxidized electron carrier + 2 L-ascorbate + 2 H+ -> a reduced two electron carrier + 2 monodehydroascorbate radical in the cytosol. ascorbate oxidase, no gene assigned.
- 2 monodehydroascorbate radical -> L-ascorbate + dehydroascorbate + 2 H+ in the cytosol. rxn02280, no gene assigned.
- dehydroascorbate + 2 glutathione -> L-ascorbate + glutathione disulfide in the cytosol. Glutathione:dehydroascorbate oxidoreductase, encoded by (D_herbacea_M_contig69_14035_1) or (D_herbacea_M_contig308_8311_1) or (D_herbacea_M_contig158_3191_1) or (D_herbacea_M_contig86_15436_1) or (D_herbacea_M_contig320_8654_1).

Genes: D_herbacea_M_contig32_8559_1, D_herbacea_M_contig357_9289_1, D_herbacea_M_contig69_14035_1, D_herbacea_M_contig308_8311_1, D_herbacea_M_contig158_3191_1, D_herbacea_M_contig86_15436_1, D_herbacea_M_contig320_8654_1

Subsystem: ascorbate recycling (cytosolic)